Vancomycin resistance - Chryseobacterium oranimense
KEGG pathway cora01502
Organism: Chryseobacterium oranimense (Prokaryotes > Bacteria > Bacteroidota > Chryseobacterium)
The steps and any description are KEGG's general ones. This genome's genes are matched to them by orthology.
Class: Human Diseases > Drug resistance: antimicrobial

Vancomycin (VCM) is a glycopeptide antibiotic agent that inhibits the synthesis of peptidolgycan in the production of bacterial cell walls. It is active in most Gram-positive bacteria and acts by binding to the D-Ala-D-Ala C-terminus of pentapeptide, thus blocking the addition of subunits to the peptidoglycan backbone. The resistance to VCM was first described among enterococci in the late 1980s in Europe. Subsequently, vancomycin-resistant enteococci (VRE) have been observed in many countries. The genes encoding resistance are carried on plasmids that can tranfer themselves from cell to cell and on tranponsons that can jump from plamids to the chromosome. Up to now, at least six resistance operon types are characterized, namely VanA, VanB, VanC, VanD, VanE and VanG. The VanA and VanB operons are detected on plasmids or in the chromosome, whereas the rest are found in the chromosome. In addition, Streptomyces, which is non-pathogenic, non-glycopeptide-producing actinomycete, also shows high-level resistance to VCM. In Streptomyces, novel genes (vanK and vanJ) are characterized with no counterparts found in the resistance clusters of pathogenic bacteria. The expression of vancomycin resistance pathway is induced by the VanS-VanR two component system, and D-Ala-D-Lac or D-Ala-D-Ser dipsipeptides are formed in place of D-Ala-D-Ala dipeptide. Thus, VCM cannot bind to pentadepsipeptide[D-Lac] or pentadepsipeptide[D-Ser]. The D-Ala-D-Lac variation shows high levels of resistance to VCM, especially in VanA type, wheras the D-Ala-D-Ser variation shows low levels of resistance. The modified pepidoglycan can interact with cross-linking enzymes (PBPs), thus cell wall is successfully formed.

Genes:
* N0B40_12310: D-alanine--D-alanine ligase [K01921; EC 6.3.2.4]
* N0B40_15930: bifunctional UDP-N-acetylmuramoyl-tripeptide:D-alanyl-D-alanine ligase/alanine racemase [K01798; EC 5.1.1.1, 6.3.2.10]
* N0B40_02010: UDP-N-acetylmuramoyl-tripeptide--D-alanyl-D-alanine ligase [K01929; EC 6.3.2.10]
* mraY (N0B40_16325): phospho-N-acetylmuramoyl-pentapeptide-transferase [K01000; EC 2.7.8.13]
* murG (N0B40_16310): undecaprenyldiphospho-muramoylpentapeptide beta-N-acetylglucosaminyltransferase [K02563; EC 2.4.1.227]
